One subsystem of Path2Models BMID000000140528, a genome-scale metabolic model of Drosophila erecta: 1 reaction and 1 gene.
The model assigns no subsystems; reactions are grouped by the KEGG pathway of their KEGG reaction, so a group may be only a fragment of its pathway. Arrows are two-way because the pipeline did not curate directions.

- H(+) + malonyl-CoA(5-) + ADP + phosphate ⇌ acetyl-CoA(4-) + ATP + bicarbonate in the intracellular. Acetyl-CoA:carbon-dioxide ligase (ADP-forming) (EC 6.4.1.2), encoded by ACC [Dere_GG10689].

Subsystem: Tetracycline biosynthesis